A KEGG organism pathway
Organism: Wansuia hejianensis (Prokaryotes > Bacteria > Clostridia > Wansuia)
Derived from the reference map by orthology, which does not show that the pathway is active here.

[Reactions]
  D-Mannose 6-phosphate <=> D-Mannose 1-phosphate (R01818, EC 5.4.2.8). Catalysed by phosphomannomutase / phosphoglucomutase: H9Q79_11580.
  D-Fructose => D-Fructose 6-phosphate. ATP + D-Fructose <=> ADP + D-Fructose 6-phosphate (R00760, EC 2.7.1.4). Catalysed by fructokinase: H9Q79_00445.
  D-Fructose 6-phosphate => D-Fructose 1,6-bisphosphate. ATP + D-Fructose 6-phosphate <=> ADP + D-Fructose 1,6-bisphosphate (R00756, EC 2.7.1.11). Catalysed by 6-phosphofructokinase 1: pfkA (H9Q79_10110), pfkA (H9Q79_12280); ATP-dependent phosphofructokinase / diphosphate-dependent phosphofructokinase: H9Q79_04180, H9Q79_06910, H9Q79_09615, H9Q79_15190.
  D-Fructose 1,6-bisphosphate => D-Fructose 6-phosphate. D-Fructose 1,6-bisphosphate + H2O <=> D-Fructose 6-phosphate + Orthophosphate (R00762, EC 3.1.3.11). Catalysed by fructose-1,6-bisphosphatase III: H9Q79_08025.
  D-Fructose 6-phosphate <=> D-Fructose 1,6-bisphosphate. Diphosphate + D-Fructose 6-phosphate <=> Orthophosphate + D-Fructose 1,6-bisphosphate (R00764, EC 2.7.1.90). Catalysed by ATP-dependent phosphofructokinase / diphosphate-dependent phosphofructokinase: H9Q79_04180, H9Q79_06910, H9Q79_09615, H9Q79_15190.
  D-Fructose 1,6-bisphosphate <=> D-Glyceraldehyde 3-phosphate. D-Fructose 1,6-bisphosphate <=> Glycerone phosphate + D-Glyceraldehyde 3-phosphate (R01068, EC 4.1.2.13). Catalysed by fructose-bisphosphate aldolase, class II: H9Q79_05770, fba (H9Q79_06905), fba (H9Q79_08685), H9Q79_12005.
  D-Glyceraldehyde 3-phosphate <=> Glycerone phosphate (R01015, EC 5.3.1.1). Catalysed by triosephosphate isomerase (TIM): H9Q79_00945.
  D-Fructose 1-phosphate <=> Glycerone phosphate + D-Glyceraldehyde (R02568, EC 4.1.2.13). Catalysed by fructose-bisphosphate aldolase, class II: H9Q79_05770, fba, H9Q79_12005.
  D-Fructose 1-phosphate => D-Fructose 1,6-bisphosphate. ATP + D-Fructose 1-phosphate <=> ADP + D-Fructose 1,6-bisphosphate (R13203, EC 2.7.1.56). Catalysed by 1-phosphofructokinase: pfkB (H9Q79_11955), pfkB (H9Q79_16090), pfkB (H9Q79_17115).
  L-Rhamnose <=> L-Rhamnulose (R02437, EC 5.3.1.14). Catalysed by L-rhamnose isomerase: H9Q79_06765; L-rhamnose isomerase / sugar isomerase: H9Q79_11620.
  L-Rhamnulose => L-Rhamnulose 1-phosphate. ATP + L-Rhamnulose <=> ADP + L-Rhamnulose 1-phosphate (R03014, EC 2.7.1.5). Catalysed by rhamnulokinase: rhaB (H9Q79_06770), H9Q79_11590.
  L-Rhamnulose 1-phosphate => (S)-Lactaldehyde + Glycerone phosphate. L-Rhamnulose 1-phosphate <=> Glycerone phosphate + (S)-Lactaldehyde (R02263, EC 4.1.2.19). Catalysed by rhamnulose-1-phosphate aldolase: rhaD (H9Q79_03510).
  D-Sorbitol <=> D-Fructose. D-Sorbitol + NAD+ <=> D-Fructose + NADH + H+ (R00875, EC 1.1.1.14). Catalysed by L-iditol 2-dehydrogenase: H9Q79_03020, H9Q79_08510, H9Q79_16070, H9Q79_17180.
  Sorbitol 6-phosphate <=> D-Fructose 6-phosphate. Sorbitol 6-phosphate + NAD+ <=> D-Fructose 6-phosphate + NADH + H+ (R07133, EC 1.1.1.140). Catalysed by sorbitol-6-phosphate 2-dehydrogenase: H9Q79_07015.
  L-Fucose <=> L-Fuculose (R03163, EC 5.3.1.25, 5.3.1.3). Catalysed by L-fucose/D-arabinose isomerase: H9Q79_17145.
  L-Fuculose 1-phosphate => (S)-Lactaldehyde + Glycerone phosphate. L-Fuculose 1-phosphate <=> Glycerone phosphate + (S)-Lactaldehyde (R02262, EC 4.1.2.17). Catalysed by L-fuculose-phosphate aldolase: H9Q79_16940.
  D-Allose 6-phosphate <=> D-Allulose 6-phosphate (R09030, EC 5.3.1.6). Catalysed by ribose 5-phosphate isomerase B: rpiB (H9Q79_06915), H9Q79_10130, rpiB (H9Q79_11345), H9Q79_12060, rpiB (H9Q79_12350), H9Q79_15395, H9Q79_17335.
  alpha-L-Fucopyranose <=> beta-L-Fucopyranose (R10764, EC 5.1.3.29). Catalysed by L-fucose mutarotase: H9Q79_14060, H9Q79_17150.

Name of this pathway: Fructose and mannose metabolism - Wansuia hejianensis
KEGG pathway whj00051
Class: Metabolism > Carbohydrate metabolism
